Lysine metabolism in Parabacteroides merdae ERR2230111
Subsystem of AGORA2 Parabacteroides merdae ERR2230111, a genome-scale metabolic model of Parabacteroides merdae ERR2230111, version 2.01. It holds 6 reactions and 3 genes.
Reactions are grouped by the subsystem they have in other AGORA2 strains.

reaction | equation | compartment | EC | gene rule | PMID
L,L-diaminopimelate aminotransferase | LL-2,6-Diaminoheptanedioate + 2-Oxoglutarate ⇌ L-glutamate + H2O + H+ + 2,3,4,5-Tetrahydrodipicolinate | cytoplasm | 2.6.1.83 | ERR2230111.contigs.RAST.CDS.1091 | -
Dihydrodipicolinate reductase (NADPH), reversible | 2,3-Dihydrodipicolinate + H+ + NADPH ⇌ NADP+ + 2,3,4,5-Tetrahydrodipicolinate | cytoplasm | 1.3.1.26 | - | -
diaminopimelate epimerase | LL-2,6-Diaminoheptanedioate ⇌ meso-2,6-Diaminoheptanedioate | cytoplasm | 5.1.1.7 | ERR2230111.contigs.RAST.CDS.1090 | -
diaminopimelate decarboxylase | meso-2,6-Diaminoheptanedioate + H+ → CO2 + L-lysine | cytoplasm | 4.1.1.20 | ERR2230111.contigs.RAST.CDS.847 | -
dihydrodipicolinate synthase | L-Aspartate 4-semialdehyde + Pyruvate → 2,3-Dihydrodipicolinate + 2 H2O + H+ | cytoplasm | 4.3.3.7 | - | -
L-2-Amino-6-oxopimelate conversion to 2,3,4,5-Tetrahydrodipicolinate (spontaneous) | L-2-Amino-6-oxopimelate → H2O + H+ + 2,3,4,5-Tetrahydrodipicolinate | cytoplasm | - | - | -

Genes: ERR2230111.contigs.RAST.CDS.1091, ERR2230111.contigs.RAST.CDS.847, ERR2230111.contigs.RAST.CDS.1090